Integrated stress response (ISR) signaling pathway - Lactobacillus sp. wkB8
KEGG pathway law04156
Organism: Lactobacillus sp. wkB8 (Prokaryotes > Bacteria > Bacilli > Lactobacillus)
Derived from the reference map by orthology, which does not show that the pathway is active here.
Only part of this genome's gene assignments is listed here.
Class: Cellular Processes > Cell growth and death

## Genes
- LACWKB8_1284: Heat shock protein 60 family chaperone GroEL [K04077; EC 5.6.1.7]
